MapMan bin: RNA biosynthesis > transcriptional regulation > transcription factor (BZR)
Species: Beta vulgaris subsp. vulgaris
Database: MapMan bin assignment (MapMan store resource 534)
Identifier: 15.5.36
Parent bin: RNA biosynthesis > transcriptional regulation

Genes assigned to this bin (7):
bv1_004730_qnjn, bv1_013030_fxre, bv4_085230_yfzt, bv5_102150_cuzi, bv5_103320_zryh, bv6_137710_nyuw, bv8_201060_epwr
